Pathway: Sulfur relay system - Penicillium psychrofluorescens
KEGG pathway ppsf04122
Organism: Penicillium psychrofluorescens (Eukaryotes > Fungi > Ascomycetes > Eurotiomycetes)
Projected from a reference pathway through KEGG orthologs, so not all of it need apply to this organism.
Only part of this genome's gene assignments is listed here.
Class: Genetic Information Processing > Folding, sorting and degradation

Ubiquitin and ubiquitin-like proteins (Ubls) are signalling messengers that control many cellular functions, such as cell proliferation, apoptosis, and DNA repair. It is suggested that Ub-protein modification evolved from prokaryotic sulfurtransfer systems. Molybdenum cofactor (Moco) and thiamin are sulfur-containing cofactors whose biosynthesis includes a key sulfur transfer step that uses unique sulfur carrier proteins, MoaD and ThiS. Ubiquitin, MoaD, and ThiS are all structurally related proteins whose C-termini are activated through adenylation by homologous E1-like enzymes. s2T biosynthesis may share similar chemistry with Moco and thiamin synthesis. In Saccharomyces cerevisiae, Urm1 and Uba4 function as part of a ubl protein conjugation system, though they have sequence homology to bacterial sulfur-transfer enzymes and the ability to function in sulfur transfer.

## Interactions and regulation (reference wiring, genes placed by orthology)
* PFLUO_LOCUS2178 activates PFLUO_LOCUS3408.
* PFLUO_LOCUS3408 activates PFLUO_LOCUS4764.
* PFLUO_LOCUS7266 activates PFLUO_LOCUS4961.
* PFLUO_LOCUS2178 activates PFLUO_LOCUS4764.
* PFLUO_LOCUS3093 activates PFLUO_LOCUS4764 and PFLUO_LOCUS3281/PFLUO_LOCUS3356.
* PFLUO_LOCUS266 binds PFLUO_LOCUS4764.

## Genes
* PFLUO_LOCUS3408 (300789129): thiosulfate/3-mercaptopyruvate sulfurtransferase [K01011; EC 2.8.1.1, 2.8.1.2]
* PFLUO_LOCUS266 (300788297): molybdopterin synthase catalytic subunit [K03635; EC 2.8.1.12]
* PFLUO_LOCUS9607 (300796015): cyclic pyranopterin monophosphate synthase [K03637; EC 4.6.1.17]
* PFLUO_LOCUS9608 (300796016): GTP 3',8-cyclase [K03639; EC 4.1.99.22]
* PFLUO_LOCUS2178 (300787762): cysteine desulfurase [K04487; EC 2.8.1.7]
* PFLUO_LOCUS4764 (300790635): adenylyltransferase and sulfurtransferase [K11996; EC 2.7.7.80, 2.8.1.11]
* PFLUO_LOCUS3093 (300788779): ubiquitin related modifier 1 [K12161]
* PFLUO_LOCUS7266 (300793414): cytoplasmic tRNA 2-thiolation protein 1 [K14168; EC 2.7.7.-]
* PFLUO_LOCUS4961 (300790854): cytoplasmic tRNA 2-thiolation protein 2 [K14169]
* PFLUO_LOCUS3281 (300788988): alkyl hydroperoxide reductase 1 [K14171; EC 1.11.1.24]
* PFLUO_LOCUS3356 (300789071): alkyl hydroperoxide reductase 1 [K14171; EC 1.11.1.24]
